A KEGG organism pathway
Organism: Galdieria sulphuraria (Eukaryotes > Plants > Red algae > Bangiophyceae)
The steps and any description are KEGG's general ones. This genome's genes are matched to them by orthology.

Interactions and regulation (reference wiring, genes placed by orthology)
* Gasu_48620 [ATR] phosphorylates Gasu_10660 [FANCI].
* Gasu_32590 [WDR48] inhibits Gasu_52170 [FANCL].
* Gasu_15260 [TELO2] activates Gasu_48620 [ATR].
* The complex of Gasu_52170 [FANCL] + Gasu_51010 [APITD1]/Gasu_18440 [STRA13] ubiquitinates Gasu_10660 [FANCI].
* The complex of Gasu_19490 [BLM] + Gasu_23550 [TOP3]/Gasu_29590 [TOP3] binds Gasu_60930 [RFA1].
* Gasu_32920 [BRIP1] binds Gasu_21050 [BRCA2].
* Gasu_32920 [BRIP1] activates the complex of Gasu_05100 [MLH1] + Gasu_22900 [PMS2].
* Gasu_21050 [BRCA2] activates Gasu_42740 [RAD51].
* Gasu_06580 [FAN1] activates the complex of Gasu_05100 [MLH1] + Gasu_22900 [PMS2].

Genes
* Gasu_48620: serine/threonine-protein kinase ATR [K06640; EC 2.7.11.1]
* Gasu_51010: hypothetical protein isoform 1 [K11511]
* Gasu_18440: hypothetical protein [K15360]
* Gasu_15260: hypothetical protein [K11137]
* Gasu_52170: E3 ubiquitin-protein ligase FANCL [K10606; EC 2.3.2.27]
* Gasu_32590: transducin family protein / WD-40 repeat family protein [K15361]
* Gasu_10660: hypothetical protein [K10895]
* Gasu_21050: breast cancer 2 susceptibility protein [K08775]
* Gasu_42740: DNA repair protein [K04482]
* Gasu_32920: putative DNA helicase required for mitotic chromosome segregation CHL1 [K15362; EC 5.6.2.3]
* Gasu_06580: hypothetical protein [K15363; EC 3.1.21.-, 3.1.4.1]
* Gasu_05100: DNA mismatch repair protein MLH1 [K08734]
* Gasu_22900: DNA mismatch repair protein PMS2 [K10858]
* Gasu_01390: DNA repair protein REV1 [K03515; EC 2.7.7.-]
* Gasu_22910: DNA polymerase zeta subunit [K02350; EC 2.7.7.7]
* Gasu_30190: DNA polymerase eta subunit [K03509; EC 2.7.7.7]
* Gasu_49870: DNA polymerase iota subunit [K03510; EC 2.7.7.7]
* Gasu_62750: DNA polymerase kappa subunit [K03511; EC 2.7.7.7]
* Gasu_23550: DNA topoisomerase III alpha [K03165; EC 5.6.2.1]
* Gasu_29590: DNA topoisomerase III alpha [K03165; EC 5.6.2.1]
* Gasu_19490: ATP-dependent DNA helicase RecQ [K10901; EC 5.6.2.4]
* Gasu_60930: replication factor A1 [K07466]
* Gasu_19150: crossover junction endonuclease MUS81 isoform 1 [K08991; EC 3.1.22.-]
* Gasu_38550: DNA excision repair protein ERCC-4 [K10848; EC 3.1.-.-]
* Gasu_41840: DNA excision repair protein ERCC-1 [K10849]
* Gasu_09870: endo/excinuclease amino terminal domain-containing protein [K15078; EC 3.6.1.-]

The pathway described above: Fanconi anemia pathway - Galdieria sulphuraria
KEGG pathway gsl03460
Class: Genetic Information Processing > Replication and repair

The Fanconi anemia pathway is required for the efficient repair of damaged DNA, especially interstrand cross-links (ICLs). DNA ICL is directly recognized by FANCM and associated proteins, that recruit the FA core complex. The FA core complex monoubiquitinates FANCD2 and FANCI. The monoubiquitinated FANCD2/FANCI becomes an active form and interacts with a series of DNA repair proteins and facilitates downstream repair pathways. Fanconi anemia is caused by mutations in one of at least 13 FA genes and is characterized by congenital growth abnormalities, bone marrow failure and cancer predisposition.
